Thiamine diphosphate biosynthesis in Methylophilus medardicus

Class: Cofactor biosynthesis. Proteins placed by automatic annotation (unreviewed entries).

Sub-pathway: thiamine phosphate from 4-amino-2-methyl-5-diphosphomethylpyrimidine and 4-methyl-5-(2-phosphoethyl)-thiazole
Step 1 of 1: thiamine phosphate synthase (EC 2.5.1.3). Genes: thiE (FIU01_12140, A0A5B8CW89)
  4-methyl-5-(2-phosphooxyethyl)-thiazole + 4-amino-2-methyl-5-(diphosphooxymethyl)pyrimidine + H(+) = thiamine phosphate + diphosphate [RHEA:22328]
  2-(2-carboxy-4-methylthiazol-5-yl)ethyl phosphate + 4-amino-2-methyl-5-(diphosphooxymethyl)pyrimidine + 2 H(+) = thiamine phosphate + CO2 + diphosphate [RHEA:47848]
  2-[(2R,5Z)-2-carboxy-4-methylthiazol-5(2H)-ylidene]ethyl phosphate + 4-amino-2-methyl-5-(diphosphooxymethyl)pyrimidine + 2 H(+) = thiamine phosphate + CO2 + diphosphate [RHEA:47844]

Sub-pathway: thiamine diphosphate from thiamine phosphate
Step 1 of 1: thiamine-phosphate kinase (EC 2.7.4.16). Genes: thiL (FIU01_03740, A0A5B8CW55)
  thiamine phosphate + ATP = thiamine diphosphate + ADP [RHEA:15913]

Not placed at a step:
Member: phosphomethylpyrimidine synthase (EC 4.1.99.17). Genes: thiC (FIU01_00375, A0A5B8CPD6)
  5-amino-1-(5-phospho-beta-D-ribosyl)imidazole + S-adenosyl-L-methionine = 4-amino-2-methyl-5-(phosphooxymethyl)pyrimidine + CO + 5'-deoxyadenosine + formate + L-methionine + 3 H(+) [RHEA:24840]
Member: thiazole synthase (EC 2.8.1.10). Genes: thiG (FIU01_11550, A0A5B8CUW8)
  [ThiS sulfur-carrier protein]-C-terminal-Gly-aminoethanethioate + 2-iminoacetate + 1-deoxy-D-xylulose 5-phosphate = [ThiS sulfur-carrier protein]-C-terminal Gly-Gly + 2-[(2R,5Z)-2-carboxy-4-methylthiazol-5(2H)-ylidene]ethyl phosphate + 2 H2O + H(+) [RHEA:26297]
Other members. Genes: FIU01_12145 (A0A5B8CVS6)
